Galactose metabolism in Rhodotorula diobovata

Class: Carbohydrate metabolism. Proteins placed by automatic annotation (unreviewed entries).

Member: UDP-glucose--hexose-1-phosphate uridylyltransferase (EC 2.7.7.12). Genes: DMC30DRAFT_409159 (A0A5C5FUK5)
  alpha-D-galactose 1-phosphate + UDP-alpha-D-glucose = alpha-D-glucose 1-phosphate + UDP-alpha-D-galactose [RHEA:13989]
Member: UDP-glucose 4-epimerase (EC 5.1.3.2). Genes: DMC30DRAFT_415162 (A0A5C5FZS1)
  UDP-alpha-D-glucose = UDP-alpha-D-galactose [RHEA:22168]
